Glycine biosynthesis in Gemella haemolysans ATCC 10379

Class: Amino-acid biosynthesis. Proteins placed by automatic annotation (unreviewed entries).

Sub-pathway: glycine from L-serine
Step 1 of 1: glycine hydroxymethyltransferase (EC 2.1.2.1). Genes: glyA (GEMHA0001_0308, C5NXX5)
  (6R)-5,10-methylene-5,6,7,8-tetrahydrofolate + glycine + H2O = (6S)-5,6,7,8-tetrahydrofolate + L-serine [RHEA:15481]
